TRNA-queuosine biosynthesis in Maribacter luteus

Class: tRNA modification. Proteins placed by automatic annotation (unreviewed entries).

Member: tRNA-guanosine(34) preQ1 transglycosylase (EC 2.4.2.29). Genes: tgt (GJ691_10330, A0A6I2MT96)
  7-aminomethyl-7-carbaguanine + guanosine(34) in tRNA = 7-aminomethyl-7-carbaguanosine(34) in tRNA + guanine [RHEA:24104]
Member: S-adenosylmethionine:tRNA ribosyltransferase-isomerase (EC 2.4.99.17). Genes: queA (GJ691_16715, A0A6I2MVR3)
  7-aminomethyl-7-carbaguanosine(34) in tRNA + S-adenosyl-L-methionine = epoxyqueuosine(34) in tRNA + adenine + L-methionine + 2 H(+) [RHEA:32155]
Member: epoxyqueuosine reductase (EC 1.17.99.6). Genes: queG (GJ691_04295, A0A6I2MLL0)
  epoxyqueuosine(34) in tRNA + AH2 = queuosine(34) in tRNA + A + H2O [RHEA:32159]
